Gluconeogenesis in Zygosaccharomyces bailii CLIB 213

Class: Carbohydrate biosynthesis. Proteins placed by automatic annotation (unreviewed entries).

Member: triose-phosphate isomerase (EC 5.3.1.1). Genes: BN860_02388g (A0A8J2XAG3)
  D-glyceraldehyde 3-phosphate = dihydroxyacetone phosphate [RHEA:18585]
Member: phosphoenolpyruvate carboxykinase (ATP) (EC 4.1.1.49). Genes: BN860_00474g (A0A8J2TBP7)
  oxaloacetate + ATP = phosphoenolpyruvate + ADP + CO2 [RHEA:18617]
Member: pyruvate carboxylase (EC 6.4.1.1). Genes: BN860_13168g (A0A8J2T5B3)
  hydrogencarbonate + pyruvate + ATP = oxaloacetate + ADP + phosphate + H(+) [RHEA:20844]
